STON2: predicted functional interactions
Reactome functional interaction network. Organism: Homo sapiens.

- STON2 has a predicted functional interaction (classifier score) with CLINT1 (0.89), EPS15L1 (0.95), PICALM (0.89).